UMP biosynthesis via salvage pathway in Clavibacter tessellarius

Class: Pyrimidine metabolism. Proteins placed by automatic annotation (unreviewed entries).

Sub-pathway: UMP from uracil
Step 1 of 1: uracil phosphoribosyltransferase (EC 2.4.2.9). Genes: upp (B5P24_03005, A0A225C671)
  UMP + diphosphate = 5-phospho-alpha-D-ribose 1-diphosphate + uracil [RHEA:13017]
